One subsystem of EMBL GEMs Phycicoccus dokdonensis DSM 22329, a genome-scale metabolic model of Phycicoccus dokdonensis DSM 22329: 20 reactions and 10 genes.
The model file names no subsystems; reactions are grouped by the subsystem or pathway that their identifiers have in BiGG, VMH, KEGG or MetaCyc, so a group may be only a fragment of its pathway.

1. D-alanine-D-alanine dipeptidase, EC 3.4.13.22
   D-Alanyl-D-alanine + H2O => 2 D-Alanine  (cytosol)
   Genes: WP_091784833.1

2. Murein D,D-endopeptidase (murein5px4p) (periplasm)
   H2O + Two disacharide linked murein units, pentapeptide crosslinked tetrapeptide (A2pm->D-ala) (middle of chain) => Two linked disacharide pentapeptide and tetrapeptide murein units (uncrosslinked, middle of chain)  (periplasm)
   Genes: WP_091788374.1

3. Murein D,D-endopeptidase (murein4px4px4p) (periplasm)
   H2O + Three disacharide linked murein units (tetrapeptide crosslinked tetrapeptide (A2pm->D-ala) & tetrapeptide corsslinked tetrapeptide (A2pm->D-ala)) (middle of chain) => Three disacharide linked murein units (tetrapeptide crosslinked tetrapeptide (A2pm->D-ala), one uncrosslinked tetrapaptide) (middle of chain)  (periplasm)
   Genes: WP_091788374.1

4. Murein lytic transglycosylase (murein4px4p4p) (periplasm)
   Three disacharide linked murein units (tetrapeptide crosslinked tetrapeptide (A2pm->D-ala), one uncrosslinked tetrapaptide) (middle of chain) => N-Acetyl-D-glucosamine(anhydrous)N-Acetylmuramyl-tetrapeptide + Two disacharide linked murein units, tetrapeptide corsslinked tetrapeptide (A2pm->D-ala) (middle of chain)  (periplasm)
   Genes: WP_091781677.1

5. N-Acetyl-D-glucosamine(anhydrous)N-Acetylmuramyl-tetrapeptide amidase (periplasm)
   N-Acetyl-D-glucosamine(anhydrous)N-Acetylmuramyl-tetrapeptide + H2O => L-alanine-D-glutamate-meso-2,6-diaminoheptanedioate-D-alanine + N-Acetyl-D-glucosamine(anhydrous)N-Acetylmuramic acid  (periplasm)
   Genes: WP_091784608.1

6. GlcNAc-anhMurNAc transport in via proton symport (periplasm)
   N-Acetyl-D-glucosamine(anhydrous)N-Acetylmuramic acid [periplasm] + H+ [periplasm] => N-Acetyl-D-glucosamine(anhydrous)N-Acetylmuramic acid [cytosol] + H+ [cytosol]

7. N-Acetyl-D-glucosamine(anhydrous)N-Acetylmuramyl beta -1,4-N-acetylglucosaminidase
   N-Acetyl-D-glucosamine(anhydrous)N-Acetylmuramic acid + H2O => N-Acetyl-D-glucosamine + 1,6-anhydrous-N-Acetylmuramate  (cytosol)
   Genes: WP_091785133.1 or WP_091787874.1

8. N-acetylglucosamine kinase, EC 2.7.1.59
   N-Acetyl-D-glucosamine + ATP => N-Acetyl-D-glucosamine 6-phosphate + ADP + H+  (cytosol)

9. 1,6-anhydrous-N-Acetylmuramate kinase
   1,6-anhydrous-N-Acetylmuramate + ATP + H2O => N-acetylmuramate 6-phosphate + ADP + H+  (cytosol)

10. Murein D,D-endopeptidase (murein4px4p) (periplasm)
   H2O + Two disacharide linked murein units, tetrapeptide corsslinked tetrapeptide (A2pm->D-ala) (middle of chain) => Two linked disacharide tetrapeptide murein units (uncrosslinked, middle of chain)  (periplasm)
   Genes: WP_091788374.1

11. Murein lytic transglycosylase (murein4p4p) (periplasm)
   Two linked disacharide tetrapeptide murein units (uncrosslinked, middle of chain) => 2 N-Acetyl-D-glucosamine(anhydrous)N-Acetylmuramyl-tetrapeptide  (periplasm)
   Genes: WP_091781677.1

12. Murein L,D-endopeptidase (murein5px3p) (periplasm)
   H2O + Two disacharide linked murein units, pentapeptide corsslinked tripeptide (A2pm->A2pm) (middle of chain) => Two linked disacharide pentapeptide and tripeptide murein units (uncrosslinked, middle of chain)  (periplasm)
   Genes: WP_091780304.1 or WP_091780306.1 or WP_091784136.1 or WP_091784986.1

13. Murein lytic transglycosylase (murein4p3p) (periplasm)
   Two linked disacharide tetrapeptide and tripeptide murein units (uncrosslinked, middle of chain) => N-Acetyl-D-glucosamine(anhydrous)N-Acetylmuramyl-tripeptide + N-Acetyl-D-glucosamine(anhydrous)N-Acetylmuramyl-tetrapeptide  (periplasm)
   Genes: WP_091781677.1

14. GlcNAc-anhMurNAc tripeptide transport in via proton symport (periplasm)
   N-Acetyl-D-glucosamine(anhydrous)N-Acetylmuramyl-tripeptide [periplasm] + H+ [periplasm] => N-Acetyl-D-glucosamine(anhydrous)N-Acetylmuramyl-tripeptide [cytosol] + H+ [cytosol]

15. N-Acetyl-D-glucosamine(anhydrous)N-Acetylmuramyl-tripeptide beta -1,4-N-acetylglucosaminidase
   N-Acetyl-D-glucosamine(anhydrous)N-Acetylmuramyl-tripeptide + H2O => N-Acetyl-D-glucosamine + 1,6-anhydrous-N-Acetylmuramyl-tripeptide  (cytosol)
   Genes: WP_091785133.1 or WP_091787874.1

16. Anhydrous-N-Acetylmuramyl-tripeptide amidase
   1,6-anhydrous-N-Acetylmuramyl-tripeptide + H2O => L-alanine-D-glutamate-meso-2,6-diaminoheptanedioate + 1,6-anhydrous-N-Acetylmuramate  (cytosol)
   Genes: WP_091784608.1

17. L-alanyl-gamma-D-glutamyl-meso-diaminopimelate hydrolase
   L-alanine-D-glutamate-meso-2,6-diaminoheptanedioate + H2O => Meso-2,6-Diaminoheptanedioate + L-alanine-D-glutamate  (cytosol)

18. L-alanyl-gamma-glutamate epimerase, EC 5.1.1.20
   L-alanine-D-glutamate <=> L-alanine-L-glutamate  (cytosol)

19. L-alanyl-gamma-L-glutamate peptidase, EC 3.4.13.18
   L-alanine-L-glutamate + H2O => L-Alanine + L-Glutamate  (cytosol)

20. Murein lytic transglycosylase (murein3p3p) (periplasm)
   Two linked disacharide tripeptide murein units (uncrosslinked, middle of chain) => 2 N-Acetyl-D-glucosamine(anhydrous)N-Acetylmuramyl-tripeptide  (periplasm)
   Genes: WP_091781677.1

Subsystem: Murein Recycling